EMBL GEMs Agarivorans albus MKT 106: Oxidative Phosphorylation
Organism: Agarivorans albus MKT 106
24 reactions and 35 genes.
The model file names no subsystems; reactions are grouped by the subsystem or pathway that their identifiers have in BiGG, VMH, KEGG or MetaCyc, so a group may be only a fragment of its pathway.

reaction | equation | compartment | EC | gene rule | PMID
Cytochrome oxidase bd (ubiquinol-8: 2 protons) (periplasm) | 2 H+ [cytosol] + 0.5 O2 [cytosol] + Ubiquinol-8 [cytosol] => H2O [cytosol] + Ubiquinone-8 [cytosol] + 2 H+ [periplasm] | several | - | WP_016400269.1 and WP_016400270.1 | -
Fumarate reductase | Fumarate + Ubiquinol-8 => Ubiquinone-8 + Succinate | cytosol | - | WP_016402022.1 and WP_016402023.1 and WP_016402024.1 and WP_040307253.1 | -
Glycerol-3-phosphate dehydrogenase (ubiquinone-8) | Glycerol 3-phosphate + Ubiquinone-8 => Dihydroxyacetone phosphate + Ubiquinol-8 | cytosol | - | WP_016399867.1 | -
Glucose dehydrogenase (ubiquinone-8 as acceptor) (periplasm) | Ubiquinone-8 [cytosol] + D-Glucose [periplasm] + H2O [periplasm] => Ubiquinol-8 [cytosol] + D-Gluconate [periplasm] + H+ [periplasm] | several | - | WP_016404037.1 | -
L-Lactate dehydrogenase (ubiquinone) | L-Lactate + Ubiquinone-8 => Pyruvate + Ubiquinol-8 | cytosol | 1.1.2.3 | WP_016402715.1 and WP_016402716.1 and WP_016402717.1 | -
NADH dehydrogenase (ubiquinone-8 ) | H+ + NADH + Ubiquinone-8 => NAD+ + Ubiquinol-8 | cytosol | - | WP_016402561.1 | -
NAD transhydrogenase | NAD+ + NADPH => NADH + NADP+ | cytosol | 1.6.1.3 | WP_016399855.1 and WP_016399856.1 | -
Nitrite Reductase (NADH) | 5 H+ + 3 NADH + Nitrite => 2 H2O + 3 NAD+ + Ammonium | cytosol | 1.7.1.4 | (WP_016399991.1 and WP_016399992.1) or (WP_016399991.1 and WP_016402266.1) | -
QRr | H+ + NADPH + Ubiquinone => NADP+ + Ubiquinol | cytosol | - | WP_016400916.1 | -
NAD(P) transhydrogenase | NADH [cytosol] + NADP+ [cytosol] + 2 H+ [extracellular space] => 2 H+ [cytosol] + NAD+ [cytosol] + NADPH [cytosol] | several | 1.6.1.1 | WP_016399855.1 and WP_016399856.1 | -
NAD(P) transhydrogenase (periplasm) | NADH [cytosol] + NADP+ [cytosol] + 2 H+ [periplasm] => 2 H+ [cytosol] + NAD+ [cytosol] + NADPH [cytosol] | several | 1.6.1.1 | WP_016399855.1 and WP_016399856.1 | -
Thioredoxin reductase (NADPH) | H+ + NADPH + Oxidized thioredoxin => NADP+ + Reduced thioredoxin | cytosol | 1.8.1.9 | WP_016401027.1 or WP_016401358.1 or WP_016403070.1 or (WP_016400082.1 and WP_016401027.1) or (WP_016401027.1 and WP_016401358.1) | -
CYO1a | 2 H+ [cytosol] + 2 Ferricytochrome c [cytosol] + Ubiquinol [cytosol] => 2 H+ [extracellular space] + 2 Ferrocytochrome c C42H53FeN8O6S2 [cytosol] + Ubiquinone [cytosol] | several | - | - | -
CYO1b | 0.5 O2 + 2 Ferrocytochrome c C42H53FeN8O6S2 => H2O + 2 Ferricytochrome c | cytosol | - | (WP_016399729.1 and WP_016399730.1 and WP_016399731.1 and WP_040306634.1) or (WP_016401486.1 and WP_016401487.1 and WP_016401488.1 and WP_016401489.1) | -
CYO1 KT | 2 H+ [cytosol] + Ubiquinol-8 [cytosol] + 2 Ferricytochrome c [cytosol] => Ubiquinone-8 [cytosol] + 2 H+ [periplasm] + 2 Ferrocytochrome c C42H53FeN8O6S2 [cytosol] | several | - | WP_016400763.1 and WP_016400764.1 and WP_040306950.1 | -
Dimethyl sulfoxide reductase (Menaquinol 8) (periplasm) | Menaquinol 8 [cytosol] + Dimethyl sulfoxide [periplasm] => Menaquinone 8 [cytosol] + Dimethyl sulfide [periplasm] + H2O [periplasm] | several | - | - | -
L-Lactate dehydrogenase (menaquinone) | L-Lactate + Menaquinone 8 => Menaquinol 8 + Pyruvate | cytosol | 1.1.2.3 | WP_016402715.1 and WP_016402716.1 and WP_016402717.1 | -
Tetrathionate Dehydrogenase menaquinone 8  periplasm | Menaquinol 8 [cytosol] + Tetrathionate [periplasm] => Menaquinone 8 [cytosol] + 2 H+ [periplasm] + 2 Thiosulfate [periplasm] | several | - | - | -
NADH dehydrogenase (menaquinone-8 & 0 protons) | H+ + Menaquinone 8 + NADH => Menaquinol 8 + NAD+ | cytosol | - | WP_016402561.1 | -
Trimethylamine N-oxide reductase (menaquinol 8) | Menaquinol 8 [cytosol] + H+ [extracellular space] + Trimethylamine N-oxide [extracellular space] => Menaquinone 8 [cytosol] + H2O [extracellular space] + Trimethylamine [extracellular space] | several | - | WP_016403106.1 and WP_016403107.1 | -
Trimethylamine N-oxide reductase (menaquinol 8) (periplasm) | Menaquinol 8 [cytosol] + H+ [periplasm] + Trimethylamine N-oxide [periplasm] => Menaquinone 8 [cytosol] + H2O [periplasm] + Trimethylamine [periplasm] | several | - | WP_016403106.1 and WP_016403107.1 | -
NADH dehydrogenase (demethylmenaquinone-8 & 0 protons) | 2-Demethylmenaquinone 8 + H+ + NADH => 2-Demethylmenaquinol 8 + NAD+ | cytosol | - | WP_016402561.1 | -
Trimethylamine N-oxide reductase (demethylmenaquinol 8) | 2-Demethylmenaquinol 8 [cytosol] + H+ [extracellular space] + Trimethylamine N-oxide [extracellular space] => 2-Demethylmenaquinone 8 [cytosol] + H2O [extracellular space] + Trimethylamine [extracellular space] | several | - | WP_016403106.1 and WP_016403107.1 | -
Trimethylamine N-oxide reductase (demethylmenaquinol 8) (periplasm) | 2-Demethylmenaquinol 8 [cytosol] + H+ [periplasm] + Trimethylamine N-oxide [periplasm] => 2-Demethylmenaquinone 8 [cytosol] + H2O [periplasm] + Trimethylamine [periplasm] | several | - | WP_016403106.1 and WP_016403107.1 | -